Cell wall biosynthesis in Streptococcus macedonicus ACA DC 198
Subsystem of AGORA2 Streptococcus macedonicus ACA DC 198, a genome-scale metabolic model of Streptococcus macedonicus ACA DC 198, version 2.01. It holds 47 reactions and 21 genes.

1. CDP-glycerol polyglycerophosphate glycerophosphotransferase
   N-Acetyl-beta-D-mannosaminyl-1,4-N-acetyl-D- glucosaminyldiphosphoundecaprenol + 45 CDPglycerol ⇌ 45 CMP + 45 H+ + Prenol-45n teichoic acid  (cytosol)

2. D-alanine-polyphosphoribitol ligase
   45 D-alanine + 45 ATP + Prenol-45n teichoic acid → 45 AMP + 45 H2O + 45 Diphosphate + Prenol-45n teichoic acid-alanine substituted  (cytosol)
   Genes: SMA_RS09430 and SMA_RS09440 and SMA_RS09435 and SMA_RS09425

3. Teichoic acid D-alanine substituted export
   Peptidoglycan polymer (n-1 subunits) + Prenol-45n teichoic acid-alanine substituted ⇌ glycerol teichoic acid (n=45), linked, D-ala substituted + Undecaprenyl phosphate  (cytosol)

4. UDP-N-acetylglucosamine:undecaprenylphosphate N-acetylglucosamine -1-phosphate transferase, EC 2.7.8.33
   UDP-N-acetyl-alpha-D-glucosamine(2-) + Undecaprenyl phosphate → UMP + Undecaprenyl diphospho N-acetyl-glucosamine  (cytosol)
   Genes: SMA_RS01925

5. Minor teichoic acid synthesis (n=30)
   H2O + 30 UDP-N-acetyl-D-galactosamine(2-) + 30 UDPglucose ⇌ minor teichoic acid (acetylgalactosamine glucose phosphate, n=30) + 30 UDP + 30 UMP  (cytosol)

6. phospho-N-acetylmuramoyl-pentapeptide-transferase (gamma-glutamate), EC 2.7.8.13
   UDP-N-acetylmuramoyl-L-alanyl-gamma-D-glutamyl-L-lysyl-D-alanyl-D-alanine + Undecaprenyl phosphate → Undecaprenyl-diphospho-N-acetylmuramoyl-L-alanyl-gamma-D-glutamyl-L-lysyl-D-alanyl-D-alanine + UMP  (cytosol)
   Genes: SMA_RS02365

7. UDP-N-acetylglucosamine-N-acetylmuramyl-(pentapeptide)pyrophosphoryl-undecaprenol N-acetylglucosamine transferase, EC 2.4.1.227
   Undecaprenyl-diphospho-N-acetylmuramoyl-L-alanyl-gamma-D-glutamyl-L-lysyl-D-alanyl-D-alanine + UDP-N-acetyl-alpha-D-glucosamine(2-) → H+ + Undecaprenyl-diphospho-N-acetylmuramoyl-(N-acetylglucosamine)-L-alanyl-gamma-D-glutamyl-L-lysyl-D-alanyl-D-alanine + UDP  (cytosol)
   Genes: SMA_RS03020

8. glutamine synthetase (uaaGgla), EC 6.3.1.2
   ATP + Ammonium + Undecaprenyl-diphospho-N-acetylmuramoyl-(N-acetylglucosamine)-L-alanyl-gamma-D-glutamyl-L-lysyl-D-alanyl-D-alanine → ADP + H+ + phosphate + Undecaprenyl-diphospho-N-acetylmuramoyl-(N-acetylglucosamine)-L-alanyl-D-isoglutaminyl-L-lysyl-D-alanyl-D-alanine  (cytosol)
   Genes: SMA_RS09160

9. phospho-N-acetylmuramoyl-pentapeptide-transferase (meso-2,6-diaminopimelate), EC 2.7.8.13
   Undecaprenyl phosphate + UDP-N-acetylmuramoyl-L-alanyl-D-glutamyl-meso-2,6-diaminopimeloyl-D-alanyl-D-alanine → Undecaprenyl-diphospho-N-acetylmuramoyl-L-alanyl-D-glutamyl-meso-2,6-diaminopimeloyl-D-alanyl-D-alanine + UMP  (cytosol)
   Genes: SMA_RS02365

10. UDP-N-acetylglucosamine-N-acetylmuramyl-(pentapeptide)pyrophosphoryl-undecaprenol N-acetylglucosamine transferase, EC 2.4.1.227
   UDP-N-acetyl-alpha-D-glucosamine(2-) + Undecaprenyl-diphospho-N-acetylmuramoyl-L-alanyl-D-glutamyl-meso-2,6-diaminopimeloyl-D-alanyl-D-alanine → H+ + Undecaprenyl-diphospho-N-acetylmuramoyl-(N-acetylglucosamine)-L-ala-D-glu-meso-2,6-diaminopimeloyl-D-ala-D-ala + UDP  (cytosol)
   Genes: SMA_RS03020

11. glutamine synthetase (uaagmda), EC 6.3.1.2
   ATP + Ammonium + Undecaprenyl-diphospho-N-acetylmuramoyl-(N-acetylglucosamine)-L-ala-D-glu-meso-2,6-diaminopimeloyl-D-ala-D-ala → ADP + H+ + phosphate + Undecaprenyl-diphospho-N-acetylmuramoyl-(N-acetylglucosamine)-L-alanyl-D-glutaminyl-meso-2,6-diaminopimeloyl-D-alanyl-D-alanine  (cytosol)
   Genes: SMA_RS09160

12. Peptidoglycan subunit synthesis
   Peptidoglycan polymer (n-1 subunits) + H+ + Undecaprenyl-diphospho-N-acetylmuramoyl-(N-acetylglucosamine)-L-ala-D-glu-meso-2,6-diaminopimeloyl-D-ala-D-ala → Peptidoglycan polymer (n subunits) + CO2 + Undecaprenyl diphosphate  (cytosol)
   Genes: SMA_RS00945 or SMA_RS02420 or SMA_RS00670

13. undecaprenyl-diphosphatase, EC 3.6.1.27
   H2O + Undecaprenyl diphosphate → H+ + phosphate + Undecaprenyl phosphate  (cytosol)
   Genes: SMA_RS01915

14. Teichoic acid glucose substituted export
   Peptidoglycan polymer (n-1 subunits) + Prenol-45n teichoic acid-glucose substituted ⇌ glycerol teichoic acid (n=45), linked, glucose substituted + Undecaprenyl phosphate  (cytosol)

15. Teichoic acid unsubstituted export
   Peptidoglycan polymer (n-1 subunits) + Prenol-45n teichoic acid ⇌ glycerol teichoic acid (n=45), linked, unsubstituted + Undecaprenyl phosphate  (cytosol)

16. Polyglycerol-phosphate alpha-glucosyltransferase
   Prenol-45n teichoic acid + 45 UDPglucose ⇌ 45 H+ + Prenol-45n teichoic acid-glucose substituted + 45 UDP  (cytosol)

17. glucosamine-1-phosphate N-acetyltransferase, EC 2.3.1.157
   Acetyl-CoA + D-Glucosamine 1-phosphate → N-Acetyl-D-glucosamine 1-phosphate + CoA + H+  (cytosol)
   Genes: SMA_RS07915 and SMA_RS07915

18. glutamine synthetase (uaaAgld), EC 6.3.1.2
   ATP + Ammonium + Undecaprenyl-diphospho-N-acetylmuramoyl-(N-acetylglucosamine)-L-alanyl-D-glutamyl-L-lysyl-D-alanyl-D-alanine → ADP + H+ + phosphate + Undecaprenyl-diphospho-N-acetylmuramoyl-(N-acetylglucosamine)-L-alanyl-D-glutaminyl-L-lysyl-D-alanyl-D-alanine  (cytosol)
   Genes: SMA_RS09160

19. Hexadecanoyl(palmitoyl)-glycerol-3-phosphate O-acyltransferase
   Glycerol 3-phosphate + fa6coa,Iso-C16:0 CoA Isohexadecanoyl-CoA ⇌ 1-hexadecanoyl-sn-glycerol 3-phosphate + CoA  (cytosol)
   Genes: SMA_RS00230 and SMA_RS04500

20. phosphoglucosamine mutase, EC 5.4.2.10
   D-Glucosamine 1-phosphate ⇌ D-Glucosamine 6-phosphate  (cytosol)
   Genes: SMA_RS07110

21. Stearoyl-glycerol-3-phosphate O-acyltransferase
   Glycerol 3-phosphate + Stearoyl-CoA (n-C18:0CoA) → 1-octadecanoyl-sn-glycerol 3-phosphate + CoA  (cytosol)
   Genes: SMA_RS00230 and SMA_RS04500

22. Tetradecanoyl-CoA(myristoyl)-glycerol-3-phosphate O-acyltransferase
   Glycerol 3-phosphate + Tetradecanoyl-CoA (n-C14:0CoA) ⇌ 1-tetradecanoyl-sn-glycerol 3-phosphate + CoA  (cytosol)
   Genes: SMA_RS00230 and SMA_RS04500

23. DTDP-4-Dehydrorhamnose 3, 5-Epimerase, EC 5.1.3.13
   dTDP-4-dehydro-6-deoxy-alpha-D-glucose(2-) → dTDP-4-dehydro-6-deoxy-L-mannose(2-)  (cytosol)
   Genes: SMA_RS03940

24. Myristoyl-lipoteichoic acid synthesis n=24 unlinked D-alanine substituted
   24 D-alanine + 24 ATP + Myristoyllipoteichoic acid (n=24), linked, unsubstituted → 24 AMP + 24 H2O + Myristoyllipoteichoic acid (n=24), linked, D-alanine substituted + 24 Diphosphate  (cytosol)
   Genes: SMA_RS09425

25. Palmitoyl-lipoteichoic acid synthesis n=24 unlinked D-alanine substituted
   24 D-alanine + 24 ATP + Palmitoyllipoteichoic acid (n=24), linked, unsubstituted → 24 AMP + 24 H2O + Palmitoyllipoteichoic acid (n=24), linked, D-alanine substituted + 24 Diphosphate  (cytosol)
   Genes: SMA_RS09425

26. Stearoyl-lipoteichoic acid synthesis n=24 unlinked D-alanine substituted
   24 D-alanine + 24 ATP + Stearoyllipoteichoic acid (n=24), linked, unsubstituted → 24 AMP + 24 H2O + 24 Diphosphate + Stearoyllipoteichoic acid (n=24), linked, D-alanine substituted  (cytosol)
   Genes: SMA_RS09425

27. Anteisopentadecanoyl-lipoteichoic acid synthesis n=24 unlinked D-alanine substituted
   Anteisopentadecanoyllipoteichoic acid (n=24), linked, unsubstituted + 24 D-alanine + 24 ATP → Anteisopentadecanoyllipoteichoic acid (n=24), linked, D-alanine substituted + 24 AMP + 24 H2O + 24 Diphosphate  (cytosol)
   Genes: SMA_RS09425

28. Anteisoheptadecanoyl-lipoteichoic acid synthesis n=24 unlinked D-alanine substituted
   Anteisoheptadecanoyllipoteichoic acid (n=24), linked, unsubstituted + 24 D-alanine + 24 ATP → Anteisoheptadecanoyllipoteichoic acid (n=24), linked, D-alanine substituted + 24 AMP + 24 H2O + 24 Diphosphate  (cytosol)
   Genes: SMA_RS09425

29. Isotetradecanoyl-lipoteichoic acid synthesis n=24 unlinked D-alanine substituted
   24 D-alanine + 24 ATP + Isotetradecanoyllipoteichoic acid (n=24), linked, unsubstituted → 24 AMP + 24 H2O + Isotetradecanoyllipoteichoic acid (n=24), linked, D-alanine substituted + 24 Diphosphate  (cytosol)
   Genes: SMA_RS09425

30. Isopentadecanoyl-lipoteichoic acid synthesis n=24 unlinked D-alanine substituted
   24 D-alanine + 24 ATP + Isopentadecanoyllipoteichoic acid (n=24), linked, unsubstituted → 24 AMP + 24 H2O + Isopentadecanoyllipoteichoic acid (n=24), linked, D-alanine substituted + 24 Diphosphate  (cytosol)
   Genes: SMA_RS09425

31. Isohexadecanoyl-lipoteichoic acid synthesis n=24 unlinked D-alanine substituted
   24 D-alanine + 24 ATP + Isohexadecanoyllipoteichoic acid (n=24), linked, unsubstituted → 24 AMP + 24 H2O + Isohexadecanoyllipoteichoic acid (n=24), linked, D-alanine substituted + 24 Diphosphate  (cytosol)
   Genes: SMA_RS09425

32. Isoheptadecanoyl-lipoteichoic acid synthesis n=24 unlinked D-alanine substituted
   24 D-alanine + 24 ATP + Isoheptadecanoyllipoteichoic acid (n=24), linked, unsubstituted → 24 AMP + 24 H2O + Isoheptadecanoyllipoteichoic acid (n=24), linked, D-alanine substituted + 24 Diphosphate  (cytosol)
   Genes: SMA_RS09425

33. myristoyl-lipoteichoic acid synthesis (n=24), linked, N-acetylglucosamine substituted, EC 2.7.8.-
   Myristoyllipoteichoic acid (n=24), linked, unsubstituted + 24 UDP-N-acetyl-alpha-D-glucosamine(2-) ⇌ 24 H+ + Myristoyllipoteichoic acid (n=24), linked, N-acetyl-D-glucosamine + 24 UDP  (cytosol)
   Genes: SMA_RS01925

34. palmitoyl-lipoteichoic acid synthesis (n=24), linked, N-acetylglucosamine substituted, EC 2.7.8.-
   Palmitoyllipoteichoic acid (n=24), linked, unsubstituted + 24 UDP-N-acetyl-alpha-D-glucosamine(2-) ⇌ 24 H+ + Palmitoyllipoteichoic acid (n=24), linked, N-acetyl-D-glucosamine + 24 UDP  (cytosol)
   Genes: SMA_RS01925

35. stearoyl-lipoteichoic acid synthesis (n=24), linked, N-acetylglucosamine substituted, EC 2.7.8.-
   Stearoyllipoteichoic acid (n=24), linked, unsubstituted + 24 UDP-N-acetyl-alpha-D-glucosamine(2-) ⇌ 24 H+ + Stearoyllipoteichoic acid (n=24), linked, N-acetyl-D-glucosamine + 24 UDP  (cytosol)
   Genes: SMA_RS01925

36. anteisopentadecanoyl-lipoteichoic acid synthesis (n=24), linked, N-acetylglucosamine substituted, EC 2.7.8.-
   Anteisopentadecanoyllipoteichoic acid (n=24), linked, unsubstituted + 24 UDP-N-acetyl-alpha-D-glucosamine(2-) ⇌ Anteisopentadecanoyllipoteichoic acid (n=24), linked, N-acetyl-D-glucosamine + 24 H+ + 24 UDP  (cytosol)
   Genes: SMA_RS01925

37. anteisoheptadecanoyl-lipoteichoic acid synthesis (n=24), linked, N-acetylglucosamine substituted, EC 2.7.8.-
   Anteisoheptadecanoyllipoteichoic acid (n=24), linked, unsubstituted + 24 UDP-N-acetyl-alpha-D-glucosamine(2-) ⇌ Anteisoheptadecanoyllipoteichoic acid (n=24), linked, N-acetyl-D-glucosamine + 24 H+ + 24 UDP  (cytosol)
   Genes: SMA_RS01925

38. isotetradecanoyl-lipoteichoic acid synthesis (n=24), linked, N-acetylglucosamine substituted, EC 2.7.8.-
   Isotetradecanoyllipoteichoic acid (n=24), linked, unsubstituted + 24 UDP-N-acetyl-alpha-D-glucosamine(2-) ⇌ 24 H+ + Isotetradecanoyllipoteichoic acid (n=24), linked, N-acetyl-D-glucosamine + 24 UDP  (cytosol)
   Genes: SMA_RS01925

39. isopentadecanoyl-lipoteichoic acid synthesis (n=24), linked, N-acetylglucosamine substituted, EC 2.7.8.-
   Isopentadecanoyllipoteichoic acid (n=24), linked, unsubstituted + 24 UDP-N-acetyl-alpha-D-glucosamine(2-) ⇌ 24 H+ + Isopentadecanoyllipoteichoic acid (n=24), linked, N-acetyl-D-glucosamine + 24 UDP  (cytosol)
   Genes: SMA_RS01925

40. isohexadecanoyl-lipoteichoic acid synthesis (n=24), linked, N-acetylglucosamine substituted, EC 2.7.8.-
   Isohexadecanoyllipoteichoic acid (n=24), linked, unsubstituted + 24 UDP-N-acetyl-alpha-D-glucosamine(2-) ⇌ 24 H+ + Isohexadecanoyllipoteichoic acid (n=24), linked, N-acetyl-D-glucosamine + 24 UDP  (cytosol)
   Genes: SMA_RS01925

41. isoheptadecanoyl-lipoteichoic acid synthesis (n=24), linked, N-acetylglucosamine substituted, EC 2.7.8.-
   Isoheptadecanoyllipoteichoic acid (n=24), linked, unsubstituted + 24 UDP-N-acetyl-alpha-D-glucosamine(2-) ⇌ 24 H+ + Isoheptadecanoyllipoteichoic acid (n=24), linked, N-acetyl-D-glucosamine + 24 UDP  (cytosol)
   Genes: SMA_RS01925

42. UDP-N-acetylenolpyruvoylglucosamine reductase, EC 1.1.1.158
   H+ + NADPH + UDP-N-acetyl-3-O-(1-carboxyvinyl)-D-glucosamine → NADP+ + UDP-N-acetylmuramate  (cytosol)
   Genes: SMA_RS05590

43. UDP-N-acetylmuramoyl-L-alanine synthetase, EC 6.3.2.8
   L-alanine + ATP + UDP-N-acetylmuramate → ADP + H+ + phosphate + UDP-N-acetylmuramoyl-L-alanine  (cytosol)
   Genes: SMA_RS08430

44. UDP-N-acetylmuramoyl-L-alanyl-D-glutamate synthetase, EC 6.3.2.9
   ATP + D-Glutamate + UDP-N-acetylmuramoyl-L-alanine → ADP + H+ + phosphate + UDP-N-acetylmuramoyl-L-alanyl-D-glutamate  (cytosol)
   Genes: SMA_RS03015

45. UDP-N-acetylmuramoyl-L-alanyl-D-glutamyl-meso-2,6-diaminopimelate synthetase, EC 6.3.2.13
   meso-2,6-Diaminoheptanedioate + ATP + UDP-N-acetylmuramoyl-L-alanyl-D-glutamate → ADP + H+ + phosphate + UDP-N-acetylmuramoyl-L-alanyl-D-gamma-glutamyl-meso-2,6-diaminopimelate  (cytosol)

46. UDP-N-acetylmuramoyl-L-alanyl-D-glutamyl-meso-2,6-diaminopimeloyl-D-alanyl-D-alanine synthetase, EC 6.3.2.15
   D-Alanyl-D-alanine + ATP + UDP-N-acetylmuramoyl-L-alanyl-D-gamma-glutamyl-meso-2,6-diaminopimelate → ADP + H+ + phosphate + UDP-N-acetylmuramoyl-L-alanyl-D-glutamyl-meso-2,6-diaminopimeloyl-D-alanyl-D-alanine  (cytosol)

47. Undecaprenyl diphosphate synthase, EC 2.5.1.31
   Farnesyl diphosphate + 8 Isopentenyl diphosphate → 8 Diphosphate + Undecaprenyl diphosphate  (cytosol)
   Genes: SMA_RS01335

Genes: SMA_RS01925, SMA_RS09430, SMA_RS09440, SMA_RS09435, SMA_RS09425, SMA_RS07915, SMA_RS09160, SMA_RS00230, SMA_RS04500, SMA_RS02365, SMA_RS00945, SMA_RS02420, SMA_RS00670, SMA_RS07110, SMA_RS03940, SMA_RS03020, SMA_RS03015, SMA_RS08430, SMA_RS05590, SMA_RS01915, SMA_RS01335